Organism: Macaca mulatta

Ligands in cell-cell communication lists:
- CDH1: listed by ConnectomeDB2025; inferred from the human pair; PMID 12392763
- CHAD: listed by ConnectomeDB2025; inferred from the human pair; PMID 9281592
- COL11A1: listed by ConnectomeDB2025; inferred from the human pair; PMID 36233024
- COL11A2: listed by ConnectomeDB2025; inferred from the human pair; PMID 36233024
- COL1A1: listed by ConnectomeDB2025; inferred from the human pair; PMID 16043429, 33026975, 7688313
- COL1A2: listed by ConnectomeDB2025; inferred from the human pair; PMID 16043429, 33026975
- COL2A1: listed by ConnectomeDB2025; inferred from the human pair; PMID 10713152, 16043429, 7520045, 7688313
- COL3A1: listed by ConnectomeDB2025; inferred from the human pair; PMID 14970208, 16043429, 33026975
- COL4A1: listed by ConnectomeDB2025; inferred from the human pair; PMID 10381815, 33026975
- COL4A2: listed by ConnectomeDB2025; inferred from the human pair; PMID 10381815, 12123670
- COL4A3: listed by ConnectomeDB2025; inferred from the human pair; PMID 10381815, 12123670
- COL4A4: listed by ConnectomeDB2025; inferred from the human pair; PMID 10381815, 12123670
- COL4A5: listed by ConnectomeDB2025; inferred from the human pair; PMID 10381815
- COL4A6: listed by ConnectomeDB2025; inferred from the human pair; PMID 10381815, 12123670
- COL5A1: listed by ConnectomeDB2025; inferred from the human pair; PMID 14970208
- COL8A1: listed by ConnectomeDB2025; inferred from the human pair; PMID 10666376
- FN1: listed by ConnectomeDB2025; inferred from the human pair; PMID 7688313
- HSPG2: listed by ConnectomeDB2025; inferred from the human pair; PMID 15240572, 24509440
- LAMA1: listed by ConnectomeDB2025; inferred from the human pair; PMID 9688542
- LAMA2: listed by ConnectomeDB2025; inferred from the human pair; PMID 9361014
- MMP1: listed by ConnectomeDB2025; inferred from the human pair; PMID 11359774
- TNC: listed by ConnectomeDB2025; inferred from the human pair; PMID 9219848

Receptor: ITGA2